Adenosylcobalamin biosynthesis in Dialister invisus DSM 15470

Class: Cofactor biosynthesis. Proteins placed by automatic annotation (unreviewed entries).

Sub-pathway: cob(II)yrinate a,c-diamide from sirohydrochlorin (anaerobic route)
Step 6 of 10: cobalt-precorrin-5B (C(1))-methyltransferase (EC 2.1.1.195). Genes: cbiD (GCWU000321_00100, C9LL21)
  Co-precorrin-5B + S-adenosyl-L-methionine = Co-precorrin-6A + S-adenosyl-L-homocysteine [RHEA:26285]
Step 10 of 10: cobyrinate a,c-diamide synthase (glutamine-hydrolyzing) (EC 6.3.5.11). Genes: cbiA (GCWU000321_00064, C9LL41)
  cob(II)yrinate + 2 L-glutamine + 2 ATP + 2 H2O = cob(II)yrinate a,c diamide + 2 L-glutamate + 2 ADP + 2 phosphate + 2 H(+) [RHEA:26289]

Sub-pathway: adenosylcobalamin from cob(II)yrinate a,c-diamide
Step 2 of 7: corrinoid adenosyltransferase (EC 2.5.1.17). Genes: GCWU000321_00093 (C9LL11)
  2 cob(II)yrinate a,c diamide + reduced [electron-transfer flavoprotein] + 2 ATP = 2 adenosylcob(III)yrinate a,c-diamide + 2 triphosphate + oxidized [electron-transfer flavoprotein] + 3 H(+) [RHEA:11528]
  2 cob(II)alamin + reduced [electron-transfer flavoprotein] + 2 ATP = 2 adenosylcob(III)alamin + 2 triphosphate + oxidized [electron-transfer flavoprotein] + 3 H(+) [RHEA:28671]
Step 5 of 7: adenosylcobinamide-phosphate guanylyltransferase (EC 2.7.7.62); adenosylcobinamide kinase (EC 2.7.1.156). Genes: GCWU000321_00236 (C9LLC1)
  adenosylcob(III)inamide phosphate + GTP + H(+) = adenosylcob(III)inamide-GDP + diphosphate [RHEA:22712]
  adenosylcob(III)inamide + GTP = adenosylcob(III)inamide phosphate + GDP + H(+) [RHEA:15765]
  adenosylcob(III)inamide + ATP = adenosylcob(III)inamide phosphate + ADP + H(+) [RHEA:15769]
Step 7 of 7: adenosylcobinamide-GDP ribazoletransferase (EC 2.7.8.26). Genes: cobS (GCWU000321_00233, C9LLB8)
  alpha-ribazole 5'-phosphate + adenosylcob(III)inamide-GDP = adenosylcob(III)alamin 5'-phosphate + GMP + H(+) [RHEA:23560]
  alpha-ribazole + adenosylcob(III)inamide-GDP = adenosylcob(III)alamin + GMP + H(+) [RHEA:16049]

Not placed at a step:
Other members. Genes: cbiE (GCWU000321_00101, C9LL22), cbiT (GCWU000321_00102, C9LL23), cobM (GCWU000321_00103, C9LL24), cobJ (GCWU000321_00105, C9LL26), cobK (GCWU000321_00106, C9LL27), cbiC (GCWU000321_00107, C9LL28), cobI (GCWU000321_00063, C9LL40), cobD (GCWU000321_00234, C9LLB9), cobQ (GCWU000321_00235, C9LLC0)
